# RNA biosynthesis > transcriptional regulation > transcription factor (SBP)

Organism: Zostera marina
Source: MapMan bin assignment (PLAZA 5.0)

Genes assigned to this bin (11):
Zosma05g03360, Zosma05g09900, Zosma01g40190, Zosma04g16870, Zosma03g12280, Zosma03g13230, Zosma06g08420, Zosma03g22960, Zosma04g17890, Zosma03g02010, Zosma05g03220

Identifier: 15.5.18
Parent bin: RNA biosynthesis > transcriptional regulation
